Pentose and glucuronate interconversions - Prevotella denticola
KEGG pathway pdn00040
Organism: Prevotella denticola (Prokaryotes > Bacteria > Bacteroidota > Prevotella)
Derived from the reference map by orthology, which does not show that the pathway is active here.
Class: Metabolism > Carbohydrate metabolism

[Reactions]
  UDP-glucose <=> UDP-glucuronate. UDP-glucose + H2O + 2 NAD+ <=> UDP-glucuronate + 2 NADH + 2 H+ (R00286, EC 1.1.1.22). Catalysed by UDPglucose 6-dehydrogenase: HMPREF9137_1465.
  D-Ribulose 5-phosphate <=> D-Xylulose 5-phosphate (R01529, EC 5.1.3.1). Catalysed by ribulose-phosphate 3-epimerase: rpe (HMPREF9137_1184).
